Organism: Ferrimonas lipolytica. Proteins placed by automatic annotation (unreviewed entries).

Sub-pathway: CTP from cytidine
Step 1 of 3: uridine/cytidine kinase (EC 2.7.1.48). Genes: udk (HER31_06495, A0A6H1UBV3)
  uridine + ATP = UMP + ADP + H(+) [RHEA:16825]
  cytidine + ATP = CMP + ADP + H(+) [RHEA:24674]

Pathway: CTP biosynthesis via salvage pathway (pyrimidine metabolism) in Ferrimonas lipolytica.
